Organism: Tarenaya hassleriana
Source: MapMan bin assignment (PLAZA 5.0)

Genes assigned to this bin (1):
- THA.LOC104811699

MapMan bin: Chromatin organisation > nucleosome remodeling > INO80 chromatin remodeling complex > component ARP8
Identifier: 12.4.3.3
Parent bin: Chromatin organisation > nucleosome remodeling > INO80 chromatin remodeling complex
